Organism: Parendozoicomonas haliclonae. Proteins placed by automatic annotation (unreviewed entries).

Member: 6-carboxytetrahydropterin synthase (EC 4.1.2.50). Genes: EHSB41UT_00473 (A0A1X7AF87)
  7,8-dihydroneopterin 3'-triphosphate + H2O = 6-carboxy-5,6,7,8-tetrahydropterin + triphosphate + acetaldehyde + 2 H(+) [RHEA:27966]
Member: 7-carboxy-7-deazaguanine synthase (EC 4.3.99.3). Genes: queE (EHSB41UT_02334, A0A1X7AJV8)
  6-carboxy-5,6,7,8-tetrahydropterin + H(+) = 7-carboxy-7-carbaguanine + NH4(+) [RHEA:27974]
Member: 7-cyano-7-deazaguanine synthase (EC 6.3.4.20). Genes: queC (EHSB41UT_02335, A0A1X7AJX6)
  7-carboxy-7-carbaguanine + NH4(+) + 2 ATP = 7-cyano-7-carbaguanine + 2 AMP + 2 diphosphate + 2 H(+) [RHEA:27982]

Pathway: 7-cyano-7-deazaguanine biosynthesis (purine metabolism) in Parendozoicomonas haliclonae.
